Carbohydrate-active enzymes of one genome, by CAZy family (locus or protein name [GenBank protein]).
Glycoside Hydrolases (GH) in 30 proteins; GlycosylTransferases (GT) in 34 proteins; Polysaccharide Lyases (PL) in 3 proteins; Carbohydrate Esterases (CE) in 3 proteins; Carbohydrate-Binding Modules (CBM) in 11 proteins

GH3 (1): R5R73_08980 (NagZ) [WQH34797.1]
GH13 (5): R5R73_05265 (TreS) [WQH34096.1]; R5R73_05965 [WQH34233.1]; R5R73_05245 (TreY) [WQH34092.1]; R5R73_05230 (fragment) [WQH34089.1]; R5R73_05260 [WQH34095.1]
GH23 (3): R5R73_10560 (fragment) [WQH35011.1]; R5R73_12125 [WQH31804.1]; R5R73_03115 (MltF) [WQH33684.1]
GH23+CBM50 (1): R5R73_10325 [WQH31477.1]
GH24 (1): R5R73_01365 [WQH33376.1]
GH37 (2): R5R73_00480 (TreA) [WQH33212.1]; R5R73_05275 (TreF) [WQH34098.1]
GH43+CBM91 (1): R5R73_07290 [WQH34485.1]
GH51 (1): R5R73_03780 [WQH33810.1]
GH73 (1): R5R73_10450 (FlgJ) [WQH31500.1]
GH77 (1): R5R73_05240 (MalQ) [WQH34091.1]
GH102 (1): R5R73_18980 [WQH33073.1]
GH103 (2): R5R73_11080 (MltB) [WQH31619.1]; R5R73_15560 [WQH32439.1]
GH186 (2): R5R73_17045 [WQH32704.1]; R5R73_13050 [WQH31966.1]
GHnc (5): R5R73_12110 [WQH31801.1]; R5R73_01840 [WQH33458.1]; R5R73_04835 [WQH34015.1]; R5R73_10810 (MltG) [WQH31567.1]; R5R73_11075 [WQH31618.1]
GT1 (1): R5R73_01155 [WQH33334.1]
GT2 (10): R5R73_05730 [WQH34187.1]; R5R73_13045 (MdoH) [WQH31965.1]; R5R73_05055 [WQH34058.1]; R5R73_14095 [WQH32160.1]; R5R73_13240 [WQH32000.1]; R5R73_13315 [WQH32015.1]; R5R73_11765 [WQH31736.1]; R5R73_05725 [WQH34186.1]; R5R73_00150 [WQH33150.1]; R5R73_13465 [WQH32042.1]
GT2+GT2 (1): R5R73_11280 [WQH31652.1]
GT4 (7): R5R73_14085 [WQH32158.1]; R5R73_12695 [WQH31911.1]; R5R73_00165 [WQH33153.1]; R5R73_00125 [WQH33145.1]; R5R73_00145 [WQH33149.1]; R5R73_09650 [WQH34920.1]; R5R73_13110 [WQH31978.1]
GT5 (1): R5R73_05225 (GlgA) [WQH34969.1]
GT9 (2): R5R73_00115 (WaaF) [WQH33143.1]; R5R73_00180 [WQH33156.1]
GT19 (1): R5R73_04415 (LpxB) [WQH33931.1]
GT20 (2): R5R73_16865 [WQH32670.1]; R5R73_19210 (GgpS) [WQH33115.1]
GT28 (1): R5R73_07845 (MurG) [WQH34587.1]
GT30 (1): R5R73_00190 (WaaA) [WQH33158.1]
GT35 (1): R5R73_11750 (GlgP) [WQH31735.1]
GT51 (2): R5R73_04585 [WQH33965.1]; R5R73_06285 (MtgA) [WQH34293.1]
GT81 (1): R5R73_05960 [WQH34232.1]
GT107+GT107 (1): R5R73_11365 [WQH31668.1]
GTnc (2): R5R73_11275 [WQH31651.1]; R5R73_11285 [WQH31653.1]
PL5 (1): R5R73_13330 [WQH32018.1]
PL14 (1): R5R73_13325 [WQH32017.1]
PL38 (1): R5R73_13340 [WQH32020.1]
CE4 (1): R5R73_18210 (PuuE) [WQH32925.1]
CE9 (1): R5R73_13095 (NagA) [WQH31975.1]
CE11 (1): R5R73_07870 (LpxC) [WQH34591.1]
CBM35+CBM35+CBM35+CBM35+CBM6+CBM6 (1): R5R73_08420 [WQH34691.1]
CBM48+GH13 (3): R5R73_05270 (GlgB) [WQH34097.1]; R5R73_05235 (TreZ) [WQH34090.1]; R5R73_05255 (GlgX) [WQH34094.1]
CBM50 (3): R5R73_05595 [WQH34161.1]; R5R73_13385 [WQH35042.1]; R5R73_13735 [WQH32093.1]
CBM50+CBM50 (1): R5R73_09655 [WQH34921.1]

The entry described above is Salinicola sp. LHM.